Pathway: Ribosome - Streptomyces deccanensis
KEGG pathway sdec03010
Organism: Streptomyces deccanensis (Prokaryotes > Bacteria > Actinomycetota > Streptomyces)
Derived from the reference map by orthology, which does not show that the pathway is active here.
Class: Genetic Information Processing > Translation

[Genes]
rpsA (L3078_11760): 30S ribosomal protein S1 [K02945]
rpsB (L3078_32575): 30S ribosomal protein S2 [K02967]
rpsC (L3078_28165): 30S ribosomal protein S3 [K02982]
rpsD (L3078_08540): 30S ribosomal protein S4 [K02986]
rpsE (L3078_28220): 30S ribosomal protein S5 [K02988]
rpsF (L3078_22875): 30S ribosomal protein S6 [K02990]
rpsG (L3078_28025): 30S ribosomal protein S7 [K02992]
rpsH (L3078_28205): 30S ribosomal protein S8 [K02994]
rpsI (L3078_28305): 30S ribosomal protein S9 [K02996]
rpsJ (L3078_28130): 30S ribosomal protein S10 [K02946]
rpsK (L3078_28275): 30S ribosomal protein S11 [K02948]
rpsL (L3078_28020): 30S ribosomal protein S12 [K02950]
rpsM (L3078_28270): 30S ribosomal protein S13 [K02952]
rpsN (L3078_26500): 30S ribosomal protein S14 [K02954]
L3078_28200: type Z 30S ribosomal protein S14 [K02954]
rpsO (L3078_33085): 30S ribosomal protein S15 [K02956]
rpsP (L3078_32490): 30S ribosomal protein S16 [K02959]
rpsQ (L3078_28180): 30S ribosomal protein S17 [K02961]
rpsR (L3078_22865): 30S ribosomal protein S18 [K02963]
rpsR (L3078_26525): 30S ribosomal protein S18 [K02963]
rpsS (L3078_28155): 30S ribosomal protein S19 [K02965]
rpsT (L3078_15390): 30S ribosomal protein S20 [K02968]
rplA (L3078_27980): 50S ribosomal protein L1 [K02863]
rplB (L3078_28150): 50S ribosomal protein L2 [K02886]
rplC (L3078_28135): 50S ribosomal protein L3 [K02906]
rplD (L3078_28140): 50S ribosomal protein L4 [K02926]
rplE (L3078_28195): 50S ribosomal protein L5 [K02931]
rplF (L3078_28210): 50S ribosomal protein L6 [K02933]
rplL (L3078_28000): 50S ribosomal protein L7/L12 [K02935]
rplI (L3078_22860): 50S ribosomal protein L9 [K02939]
rplJ (L3078_27995): 50S ribosomal protein L10 [K02864]
rplK (L3078_27975): 50S ribosomal protein L11 [K02867]
rplM (L3078_28300): 50S ribosomal protein L13 [K02871]
rplN (L3078_28185): 50S ribosomal protein L14 [K02874]
rplO (L3078_28230): 50S ribosomal protein L15 [K02876]
rplP (L3078_28170): 50S ribosomal protein L16 [K02878]
rplQ (L3078_28285): 50S ribosomal protein L17 [K02879]
rplR (L3078_28215): 50S ribosomal protein L18 [K02881]
rplS (L3078_32510): 50S ribosomal protein L19 [K02884]
rplT (L3078_09085): 50S ribosomal protein L20 [K02887]
rplU (L3078_15670): 50S ribosomal protein L21 [K02888]
rplV (L3078_28160): 50S ribosomal protein L22 [K02890]
rplW (L3078_28145): 50S ribosomal protein L23 [K02892]
rplX (L3078_28190): 50S ribosomal protein L24 [K02895]
L3078_18945: 50S ribosomal protein L25/general stress protein Ctc [K02897]
rpmA (L3078_15665): 50S ribosomal protein L27 [K02899]
rpmB (L3078_26505): 50S ribosomal protein L28 [K02902]
rpmB (L3078_32345): 50S ribosomal protein L28 [K02902]
rpmC (L3078_28175): 50S ribosomal protein L29 [K02904]
rpmD (L3078_28225): 50S ribosomal protein L30 [K02907]
L3078_26515: type B 50S ribosomal protein L31 [K02909]
rpmE (L3078_31190): 50S ribosomal protein L31 [K02909]
rpmF (L3078_25910): 50S ribosomal protein L32 [K02911]
rpmF (L3078_32390): 50S ribosomal protein L32 [K02911]
rpmG (L3078_26510): 50S ribosomal protein L33 [K02913]
rpmG (L3078_27930): 50S ribosomal protein L33 [K02913]
rpmH (L3078_23000): 50S ribosomal protein L34 [K02914]
rpmI (L3078_09090): 50S ribosomal protein L35 [K02916]
rpmJ (L3078_28265): 50S ribosomal protein L36 [K02919]
L3078_18400: 16S ribosomal RNA [K01977]
L3078_07965: 16S ribosomal RNA [K01977]
L3078_10360: 23S ribosomal RNA [K01980]
L3078_33135: 23S ribosomal RNA [K01980]
L3078_26925: 23S ribosomal RNA [K01980]
rrf (L3078_07955): 5S ribosomal RNA [K01985]
